Haecon_GEMv03 (haecon-GEM): Tryptophan metabolism
Organism: Haemonchus contortus
15 reactions and 16 genes.

1. (S)-3-hydroxybutanoyl-CoA hydro-lyase (MAR03164), EC 4.2.1.17
   crotonyl-CoA + H2O → (S)-3-hydroxybutyryl-CoA  (mitochondria)
   Genes: V3C99_004001
   Evidence: PMID 1735445, 8012501, 8188243, 13295248

2. (S)-3-Hydroxybutanoyl-CoA:NAD+ oxidoreductase (MAR03166), EC 1.1.1.35, 1.1.1.211
   (S)-3-hydroxybutyryl-CoA + NAD+ → acetoacetyl-CoA + H+ + NADH  (mitochondria)
   Genes: V3C99_005832 and V3C99_009075 and V3C99_018939
   Evidence: PMID 10231530, 10329704, 1651711, 1735445, 6773478, 7150615, 8188243, 8687463, 9553139

3. acetyl-CoA:acetyl-CoA C-acetyltransferase (MAR03885), EC 2.3.1.9
   acetoacetyl-CoA + CoA ⇌ 2 acetyl-CoA  (mitochondria)
   Genes: V3C99_011432
   Evidence: PMID 10064897, 10806397, 1121274, 11330060, 15733928, 1679347, 16927236, 17236799, 1735445, 1979337, 3194209, 6131897, 6378901, 7911016, 8241273, 3709573

4. MAR04250
   2-amino-3-carboxymuconate semialdehyde → H+ + H2O + quinolinate  (cytosol)

5. MAR08091, EC 4.1.1.28
   3-hydroxy-L-kynurenine + H+ → 3-hydroxykynurenamine + CO2  (cytosol)
   Genes: V3C99_010875

6. 3-Hydroxykynurenamine:oxygen oxidoreductase(deaminating)(flavin-containing) (MAR08092), EC 1.4.3.4
   3-hydroxykynurenamine + O2 → 4,8-dihydroxyquinoline + H+ + H2O2 + NH3  (cytosol)
   Genes: V3C99_013828

7. Indole-3-acetaldehyde:NAD+ oxidoreductase (MAR08563), EC 1.2.1.4, 1.2.1.5
   H2O + indole-3-acetaldehyde + NAD+ → 2 H+ + indoleacetate + NADH  (mitochondria)
   Genes: V3C99_001712 or V3C99_013685 or V3C99_013686

8. MAR08566, EC 1.14.14.1
   H+ + melatonin + NADPH + O2 → 6-hydroxymelatonin + H2O + NADP+  (cytosol)
   Genes: V3C99_012815 or V3C99_013232 or V3C99_013894 or V3C99_015041

9. MAR03119, EC 3.4.21.59
   H2O + melatonin ⇌ 6-hydroxymelatonin + 2 H+  (cytosol)
   Evidence: PMID 12044950

10. Alcohol Dehydrogenase (MAR02858), EC 1.1.1.1
   NADP+ + 5-hydroxytryptophol ⇌ H+ + NADPH + 5-hydroxyindoleacetaldehyde  (mitochondria)
   Genes: V3C99_016776
   Evidence: PMID 10336614

11. 5-Hydroxyindoleacetaldehyde:NAD+ Oxidoreductase, Mitochondrial (MAR00051), EC 1.5.1.12
   H2O + NAD+ + 5-hydroxyindoleacetaldehyde → 2 H+ + NADH + 5-hydroxyindoleacetate  (mitochondria)
   Genes: V3C99_013685 or V3C99_013686
   Evidence: PMID 11306106

12. MAR03120, EC 2.5.1.18
   4 H+ + 3 melatonin + 4 O2- → 3 formyl-N-acetyl-5-methoxykynurenamine + 2 H2O  (cytosol)
   Evidence: PMID 12044950

13. Glutathione Transferase (MAR03124), EC 2.5.1.18
   GSH + 3-hydroxykynurenine-O-beta-D-glucoside ⇌ H2O + glutathionyl-3-hydroxykynurenine glucoside  (mitochondria)
   Genes: V3C99_018865
   Evidence: PMID 10409626

14. MAR03168, EC 3.4.15.1
   H2O + melatonin ⇌ H+ + melatonin radical  (cytosol)
   Evidence: PMID 12044950

15. MAR03255
   melatonin radical → cyclic-3-hydroxymelatonin + H+  (cytosol)
   Evidence: PMID 12044950